Organism: Deinococcus geothermalis DSM 11300. Proteins placed by automatic annotation (unreviewed entries).

Sub-pathway: malonyl-CoA from acetyl-CoA
Step 1 of 1: biotin carboxylase (EC 6.3.4.14). Genes: Dgeo_0466 (Q1J165)
  N(6)-biotinyl-L-lysyl-[protein] + hydrogencarbonate + ATP = N(6)-carboxybiotinyl-L-lysyl-[protein] + ADP + phosphate + H(+) [RHEA:13501]
Step 1 of 1: acetyl-CoA carboxytransferase (EC 2.1.3.15). Genes: accD (Dgeo_2177, Q1IWB3), accA (Dgeo_2176, Q1IWB4)
  N(6)-carboxybiotinyl-L-lysyl-[protein] + acetyl-CoA = N(6)-biotinyl-L-lysyl-[protein] + malonyl-CoA [RHEA:54728]

Pathway: malonyl-CoA biosynthesis (lipid metabolism) in Deinococcus geothermalis DSM 11300.
